Sphingolipid metabolism in Ustilago hordei

Class: Lipid metabolism. Proteins placed by automatic annotation (unreviewed entries).

Other members. Genes: UHOR_12730 (I2FME8), UHOR_06466 (I2FNV0)
